Pathway: Novobiocin biosynthesis - Sulfitobacter alexandrii
KEGG pathway suam00401
Organism: Sulfitobacter alexandrii (Prokaryotes > Bacteria > Alphaproteobacteria > Sulfitobacter)
Genes are placed on KEGG's reference pathway by orthology. The organism may not use every step.
Class: Metabolism > Biosynthesis of other secondary metabolites

Reactions
* L-Tyrosine <=> 3-(4-Hydroxyphenyl)pyruvate. L-Tyrosine + 2-Oxoglutarate <=> 3-(4-Hydroxyphenyl)pyruvate + L-Glutamate (R00734, EC 2.6.1.1, 2.6.1.9). Catalysed by aspartate aminotransferase: BOO69_05335, BOO69_17310, BOO69_18100; aspartate aminotransferase: BOO69_01015; histidinol-phosphate aminotransferase: BOO69_03875, BOO69_12560.
* Prephenate => 3-(4-Hydroxyphenyl)pyruvate. Prephenate + NAD+ <=> 3-(4-Hydroxyphenyl)pyruvate + CO2 + NADH + H+ (R01728, EC 1.3.1.12). Catalysed by cyclohexadieny/prephenate dehydrogenase: BOO69_03880.
